Glycolysis/gluconeogenesis in Acinetobacter calcoaceticus RUH2202
Subsystem of AGORA2 Acinetobacter calcoaceticus RUH2202, a genome-scale metabolic model of Acinetobacter calcoaceticus RUH2202, version 2.01. It holds 29 reactions and 59 genes.

reaction | equation | compartment | EC | gene rule | PMID
ALCD2x: alcohol dehydrogenase (ethanol) | Ethanol + NAD+ <-> Acetaldehyde + H+ + NADH | cytosol | 1.1.1.1, 1.1.1.71 | (HMPREF0012_RS01440 or HMPREF0012_RS12930 or WP_003651859.1 or WP_035357337.1 or HMPREF0012_RS07300 or WP_003652382.1 or HMPREF0012_RS16335 or HMPREF0012_RS05635 or HMPREF0012_RS05650 or HMPREF0012_RS07020 or DY143_RS12905 [WP_003655435.1] or WP_003654280.1 or WP_003652295.1) or (WP_003651859.1 or HMPREF0012_RS12930 or HMPREF0012_RS01440 or WP_003652382.1 or HMPREF0012_RS16335 or HMPREF0012_RS07300 or WP_035357337.1 or DY143_RS12905 [WP_003655435.1] or WP_003654280.1 or HMPREF0012_RS05635 or HMPREF0012_RS07020 or HMPREF0012_RS05650 or WP_003652295.1) | -
ALDD2x: Aldehyde Dehydrogenase (Acetaldehyde, NAD) | Acetaldehyde + H2O + NAD+ -> Acetate + 2 H+ + NADH | cytosol | 1.2.1.3, 1.2.1.5 | HMPREF0012_RS07315 or HMPREF0012_RS01120 or WP_003654860.1 or HMPREF0012_RS01325 or WP_003650494.1 or HMPREF0012_RS08575 or WP_003653104.1 or HMPREF0012_RS08445 or HMPREF0012_RS09570 or exaC [WP_003652388.1] or WP_003650439.1 or HMPREF0012_RS02620 | -
ACS: Acetyl Coenzyme A Synthetase | Acetate + ATP + CoA -> Acetyl-CoA + AMP + Diphosphate | cytosol | 6.2.1.1 | HMPREF0012_RS12300 or WP_003654048.1 | -
PDHbr: pyruvate dehydrogenase (dihydrolipoamide) reversible | S-Acetyldihydrolipoamide + CoA <-> Acetyl-CoA + dihydrolipoamide | cytosol | 2.3.1.12 | HMPREF0012_RS12385 or HMPREF0012_RS04965 | -
PDHc: pyruvate dehydrogenase (dihydrolipoamide dehydrogenase) | dihydrolipoamide + NAD+ -> H+ + lipoamide + NADH | cytosol | 1.8.1.4 | HMPREF0012_RS15220 or HMPREF0012_RS16430 or HMPREF0012_RS04970 | -
THMPPC: Thiamin diphosphate carboxylase | Acetaldehyde + Thiamine diphosphate <-> Hydroxy ethyl Thiamin diphosphate | cytosol | - | (HMPREF0012_RS01130 or WP_003650443.1) or (HMPREF0012_RS01130 or WP_003650443.1) | -
ALDD8x: aldehyde dehydrogenase D glyceraldehyde NAD | D-Glyceraldehyde + H2O + NAD+ -> D-glycerate + 2 H+ + NADH | cytosol | - | HMPREF0012_RS02620 or exaC [WP_003652388.1] or WP_003650439.1 or HMPREF0012_RS08445 or HMPREF0012_RS09570 or WP_003653104.1 or HMPREF0012_RS08575 or WP_003650494.1 or HMPREF0012_RS01325 or WP_003654860.1 or HMPREF0012_RS07315 or HMPREF0012_RS01120 | -
ENO: Enolase | D-Glycerate 2-phosphate <-> H2O + Phosphoenolpyruvate | cytosol | 4.2.1.11 | 575585.3.991_3.peg | -
PYK: Pyruvate Kinase | ADP + H+ + Phosphoenolpyruvate -> ATP + Pyruvate | cytosol | 2.7.1.40 | 575585.3.399_36.peg | -
LDH_L: L-Lactate Dehydrogenase | L-lactate + NAD+ <-> H+ + NADH + Pyruvate | cytosol | 1.1.1.27 | HMPREF0012_RS16985 or HMPREF0012_RS16985 | -
PPS: phosphoenolpyruvate synthase | ATP + H2O + Pyruvate -> AMP + 2 H+ + Phosphoenolpyruvate + phosphate | cytosol | 2.7.9.2 | WP_003652471.1 or HMPREF0012_RS07635 | -
FRUK: fructose-1-phosphate kinase | ATP + D-Fructose 1-phosphate -> ADP + D-Fructose 1,6-bisphosphate + H+ | cytosol | 2.7.1.56 | (WP_003652138.1 or HMPREF0012_RS06550) and unknown gene | -
FBA: Fructose-Bisphosphate Aldolase | D-Fructose 1,6-bisphosphate <-> Dihydroxyacetone phosphate + Glyceraldehyde 3-phosphate | cytosol | 4.1.2.13 | 575585.3.618_5.peg | -
TPI: Triose-Phosphate Isomerase | Dihydroxyacetone phosphate <-> Glyceraldehyde 3-phosphate | cytosol | 5.3.1.1 | 575585.3.2608_45.peg | -
GAPD: Glyceraldehyde-3-Phosphate Dehydrogenase | Glyceraldehyde 3-phosphate + NAD+ + phosphate <-> 3-Phospho-D-glyceroyl phosphate + H+ + NADH | cytosol | 1.2.1.12, 1.2.1.59 | 575585.3.1418_11.peg or 575585.3.2765_13.peg | -
DPGM: Diphosphoglyceromutase | 3-Phospho-D-glyceroyl phosphate <-> 2,3-bisphosphonato-D-glycerate(5-) + H+ | cytosol | 5.4.2.4 | WP_003655721.1 or WP_003653253.1 or HMPREF0012_RS09990 or HMPREF0012_RS17000 | -
GAPD_NADP: D-Glyceraldehyde-3-phosphate:NADP+ oxidoreductase(phosphorylating) | Glyceraldehyde 3-phosphate + NADP+ + phosphate <-> 3-Phospho-D-glyceroyl phosphate + H+ + NADPH | cytosol | 1.2.1.13, 1.2.1.59 | 575585.3.1959_15.peg or 575585.3.2765_13.peg | -
PGK: Phosphoglycerate Kinase | 3-Phospho-D-glycerate + ATP <-> 3-Phospho-D-glyceroyl phosphate + ADP | cytosol | 2.7.2.3 | 575585.3.616_30.peg | -
FBP: Fructose-Bisphosphatase | D-Fructose 1,6-bisphosphate + H2O -> D-Fructose 6-phosphate + phosphate | cytosol | 3.1.3.11 | 575585.3.1827_8.peg | -
G6PI3: beta-D-Glucose 6-phosphate ketol-isomerase | beta-D-glucose 6-phosphate <-> D-Fructose 6-phosphate | cytosol | 5.3.1.9 | WP_003655732.1 or HMPREF0012_RS17025 | -
PFK: Phosphofructokinase | ATP + D-Fructose 6-phosphate -> ADP + D-Fructose 1,6-bisphosphate + H+ | cytosol | 2.7.1.11 | - | -
PGI: Glucose-6-Phosphate Isomerase | D-Glucose 6-phosphate <-> D-Fructose 6-phosphate | cytosol | 5.3.1.9 | 575585.3.3237_27.peg | -
GALM1r: aldose 1-epimerase (glucose), reversible | beta D-glucose <-> D-glucose | cytosol | 5.1.3.3 | HMPREF0012_RS09530 | -
HEX1: Hexokinase (D-Glucose:ATP) | ATP + D-glucose -> ADP + D-Glucose 6-phosphate + H+ | cytosol | 2.7.1.1, 2.7.1.2 | - | -
G6PI: alpha-D-Glucose 6-phosphate ketol-isomerase | D-Glucose 6-phosphate <-> beta-D-glucose 6-phosphate | cytosol | 5.3.1.9 | WP_003655732.1 or HMPREF0012_RS17025 | -
PGMT: Phosphoglucomutase | D-Glucose 1-phosphate <-> D-Glucose 6-phosphate | cytosol | 5.4.2.2, 5.4.2.5, 5.4.2.8 | - | -
PEPCK: Phosphoenolpyruvate Carboxykinase (GTP) | GTP + Oxaloacetate -> CO2 + GDP + Phosphoenolpyruvate | cytosol | 4.1.1.32 | 575585.3.25_21.peg | -
PFK_2: Phosphofructokinase | ATP + D-Tagatose 6-phosphate -> ADP + H+ + D-Tagatose 1,6-biphosphate | cytosol | 2.7.1.11 | ((WP_003652138.1 or HMPREF0012_RS06550) and unknown gene) or WP_003653327.1 | -
PGM: Phosphoglycerate Mutase | D-Glycerate 2-phosphate <-> 3-Phospho-D-glycerate | cytosol | 5.4.2.1, 5.4.2.11, 5.4.2.12 | 575585.3.2518_34.peg | -

Genes: HMPREF0012_RS12300, WP_003654048.1, HMPREF0012_RS01440, HMPREF0012_RS12930, WP_003651859.1, WP_035357337.1, HMPREF0012_RS07300, WP_003652382.1, HMPREF0012_RS16335, HMPREF0012_RS05635, HMPREF0012_RS05650, HMPREF0012_RS07020, DY143_RS12905, WP_003654280.1, WP_003652295.1, HMPREF0012_RS07315, HMPREF0012_RS01120, WP_003654860.1, HMPREF0012_RS01325, WP_003650494.1, HMPREF0012_RS08575, WP_003653104.1, HMPREF0012_RS08445, HMPREF0012_RS09570, exaC, WP_003650439.1, HMPREF0012_RS02620, WP_003655721.1, WP_003653253.1, HMPREF0012_RS09990, HMPREF0012_RS17000, 575585.3.991_3.peg, 575585.3.618_5.peg, 575585.3.1827_8.peg, WP_003652138.1, HMPREF0012_RS06550, WP_003655732.1, HMPREF0012_RS17025, HMPREF0012_RS09530, 575585.3.1418_11.peg, 575585.3.2765_13.peg, 575585.3.1959_15.peg, HMPREF0012_RS16985, HMPREF0012_RS12385, HMPREF0012_RS04965, HMPREF0012_RS15220, HMPREF0012_RS16430, HMPREF0012_RS04970, 575585.3.25_21.peg, WP_003653327.1, 575585.3.3237_27.peg, 575585.3.616_30.peg, 575585.3.2518_34.peg, WP_003652471.1, HMPREF0012_RS07635, 575585.3.399_36.peg, HMPREF0012_RS01130, WP_003650443.1, 575585.3.2608_45.peg